5-phospho-alpha-D-ribose 1-diphosphate biosynthesis in Gordonia sputi NBRC 100414

Class: Metabolic intermediate biosynthesis. Proteins placed by automatic annotation (unreviewed entries).

Sub-pathway: 5-phospho-alpha-D-ribose 1-diphosphate from D-ribose 5-phosphate (route I)
Step 1 of 1: ribose-phosphate diphosphokinase (EC 2.7.6.1). Genes: prs (GOSPT_089_00570, H5U364)
  D-ribose 5-phosphate + ATP = 5-phospho-alpha-D-ribose 1-diphosphate + AMP + H(+) [RHEA:15609]
